# Naphthalene degradation - Flavihumibacter fluvii
KEGG pathway flc00626
Organism: Flavihumibacter fluvii (Prokaryotes > Bacteria > Bacteroidota > Flavihumibacter)
Derived from the reference map by orthology, which does not show that the pathway is active here.
Class: Metabolism > Xenobiotics biodegradation and metabolism

[Reactions]
* 1-Hydroxymethylnaphthalene => 1-Naphthaldehyde. 1-Hydroxymethylnaphthalene + NAD+ <=> 1-Naphthaldehyde + NADH + H+ (R06917, EC 1.1.1.1). Catalysed by alcohol dehydrogenase: KJS93_14680.
* (2-Naphthyl)methanol => 2-Naphthaldehyde. (2-Naphthyl)methanol + NAD+ <=> 2-Naphthaldehyde + NADH + H+ (R06927, EC 1.1.1.1). Catalysed by alcohol dehydrogenase: KJS93_14680.
